L-glutamate degradation via mesaconate pathway in Blautia hansenii DSM 20583

Class: Amino-acid degradation. Proteins placed by automatic annotation (unreviewed entries).

Sub-pathway: acetate and pyruvate from L-glutamate
Step 1 of 4: methylaspartate mutase (EC 5.4.99.1). Genes: glmS (BLAHAN_05059, C9L6P8), glmE (BLAHAN_05061, C9L6Q0)
  (2S,3S)-3-methyl-L-aspartate = L-glutamate [RHEA:12857]
Step 2 of 4: methylaspartate ammonia-lyase (EC 4.3.1.2). Genes: BLAHAN_05062 (C9L6Q1)
  (2S,3S)-3-methyl-L-aspartate = mesaconate + NH4(+) [RHEA:12829]
